Spermidine biosynthesis in Anditalea andensis

Class: Amine and polyamine biosynthesis. Proteins placed by automatic annotation (unreviewed entries).

Sub-pathway: spermidine from putrescine
Step 1 of 1: spermidine synthase (EC 2.5.1.16). Genes: speH (EL17_10170, A0A074L1V6)
  S-adenosyl 3-(methylsulfanyl)propylamine + putrescine = S-methyl-5'-thioadenosine + spermidine + H(+) [RHEA:12721]
